D-ribose degradation in Schaalia georgiae F0490

Class: Carbohydrate metabolism. Proteins placed by automatic annotation (unreviewed entries).

Sub-pathway: D-ribose 5-phosphate from beta-D-ribopyranose
Step 2 of 2: ribokinase (EC 2.7.1.15). Genes: rbsK (HMPREF1317_0949, J1HJ84)
  D-ribose + ATP = D-ribose 5-phosphate + ADP + H(+) [RHEA:13697]
